GMP biosynthesis via salvage pathway in Zobellella endophytica

Class: Purine metabolism. Proteins placed by automatic annotation (unreviewed entries).

Sub-pathway: GMP from guanine
Step 1 of 1: hypoxanthine phosphoribosyltransferase (EC 2.4.2.8); xanthine phosphoribosyltransferase (EC 2.4.2.22). Genes: gpt (C7H85_12675, A0A2P7R3M4)
  IMP + diphosphate = hypoxanthine + 5-phospho-alpha-D-ribose 1-diphosphate [RHEA:17973]
  GMP + diphosphate = guanine + 5-phospho-alpha-D-ribose 1-diphosphate [RHEA:25424]
  XMP + diphosphate = xanthine + 5-phospho-alpha-D-ribose 1-diphosphate [RHEA:10800]

Not placed at a step:
Member: inosine kinase (EC 2.7.1.73). Genes: gsk (C7H85_16085, A0A2P7R0L5)
  inosine + ATP = IMP + ADP + H(+) [RHEA:21140]
  guanosine + ATP = GMP + ADP + H(+) [RHEA:27710]
